EMBL GEMs Afipia broomeae ATCC 49717: Nitrogen metabolism
Organism: Afipia broomeae ATCC 49717
9 reactions and 7 genes.
The model file names no subsystems; reactions are grouped by the subsystem or pathway that their identifiers have in BiGG, VMH, KEGG or MetaCyc, so a group may be only a fragment of its pathway.

reaction | equation | compartment | EC | gene rule | PMID
Allantoinase | Allantoin + H2O => Allantoate + H+ | cytosol | 3.5.2.5 | WP_006019416.1 | -
Carbamate kinase | ATP + CO2 + Ammonium <=> ADP + Carbamoyl phosphate + 2 H+ | cytosol | 2.7.2.2 | WP_006019424.1 | -
Cyanate aminohydrolase | Cyanate + 3 H+ + Bicarbonate => 2 CO2 + Ammonium | cytosol | 4.2.1.104 | WP_006020176.1 | -
GLYCL 2 | CO2 + 5,10-Methylenetetrahydrofolate + NADH + Ammonium => Glycine + NAD+ + 5,6,7,8-Tetrahydrofolate | cytosol | 2.1.2.10 | WP_006021363.1 | -
Carboxylic acid dissociation | CO2 + H2O <=> Carbonic acid | cytosol | - | WP_006023473.1 | -
Ferredoxin-nitrate reductase | 2 H+ + Nitrate + 2 Reduced ferredoxin => H2O + Nitrite + 2 Oxidized ferredoxin | cytosol | 1.7.7.2 | WP_006020592.1 | -
Ferredoxin-Nitrite Reductase | 8 H+ + Nitrite + 6 Reduced ferredoxin => 2 H2O + Ammonium + 6 Oxidized ferredoxin | cytosol | 1.7.7.1 | WP_006020595.1 | -
Nitrite Reductase (Menaquinole-8, periplasm) | 3 Menaquinol 8 [cytosol] + 2 H+ [periplasm] + Nitrite [periplasm] => 3 Menaquinone 8 [cytosol] + 2 H2O [periplasm] + Ammonium [periplasm] | several | - | - | -
Ureidoglycolate hydrolase | 2 H+ + H2O + (-)-Ureidoglycolate => CO2 + Glyoxylate + 2 Ammonium | cytosol | 3.5.3.19 | - | -

Genes: WP_006019416.1, WP_006019424.1, WP_006020176.1, WP_006021363.1, WP_006023473.1, WP_006020592.1, WP_006020595.1